DTTP biosynthesis in Brucella oryzae

Class: Pyrimidine metabolism. Proteins placed by automatic annotation (unreviewed entries).

Member: thymidylate synthase (EC 2.1.1.45). Genes: thyA (C3731_12280, A0A2S7IZF0)
  dUMP + (6R)-5,10-methylene-5,6,7,8-tetrahydrofolate = 7,8-dihydrofolate + dTMP [RHEA:12104]
